Organism: Lonicera japonica
Source: MapMan bin assignment (PLAZA 5.0)

UDP-dependent glycosyl transferase (14):
Lj1C1129T12, Lj5P567T16, Lj1P1127T11, Lj1A1129T67, Lj5C567T1, Lju124C46T6, Lj1C1132T0, Lju124C47T9, Lju124C46T7, Lj1C1129T7, Lj5P563T13, Lj1C1129T6, Lj1A1128T59, Lj5C567T2

Dehydrogenase (9):
Lj1A1123T22, Lj2A388T26, Lj4A303G23, Lj4A33T80, Lj4C789G19, Lj7C223T2, Lj7C577T12, Lj7C677T2, Lj9A644T53

MapMan bin: Phytohormone action > cytokinin > conjugation and degradation
Identifier: 11.4.3
Parent bin: Phytohormone action > cytokinin
Child terms with annotated genes: Phytohormone action > cytokinin > conjugation and degradation > UDP-dependent glycosyl transferase (14); Phytohormone action > cytokinin > conjugation and degradation > cytokinin dehydrogenase (9)
